Organism: Homo sapiens

Components:
CST1 (Cystatin-SN, UniProt P01037)
PLEKHG6 (Pleckstrin homology domain-containing family G member 6, UniProt Q3KR16)
RNF141 (RING finger protein 141, UniProt Q8WVD5)

hu.MAP: huMAP3_00906.1
Evidence: machine learning method evidence used in automatic assertion (ECO:0008004)

Complex: Predicted complex CST1-PLEKHG6-RNF141
Complex Portal accession: CPX-25708